Organism: Spirodela polyrhiza
Source: MapMan bin assignment (MapMan store resource 545)

Genes assigned to this bin (1):
- spipo1g0047200

MapMan bin: Protein modification > lipidation > Cys-linked S-acylation > group-B protein S-acyltransferase activities > protein S-acyltransferase (PAT11)
Identifier: 18.3.3.2.1
Parent bin: Protein modification > lipidation > Cys-linked S-acylation > group-B protein S-acyltransferase activities
